A KEGG organism pathway
Organism: Virgibacillus halodenitrificans (Prokaryotes > Bacteria > Bacilli > Virgibacillus)
Projected from a reference pathway through KEGG orthologs, so not all of it need apply to this organism.

## Reaction sequence 1 (genes listed for only part of it)
(1) trans,trans-Farnesyl diphosphate => Presqualene diphosphate. 2 trans,trans-Farnesyl diphosphate <=> Diphosphate + Presqualene diphosphate (R00702, EC 2.5.1.96). Catalysed by 4,4'-diapophytoene synthase: BME96_14535.
(2) Presqualene diphosphate => 4,4'-Diapophytoene. Presqualene diphosphate <=> 4,4'-Diapophytoene + Diphosphate (R09793, EC 2.5.1.96). Catalysed by 4,4'-diapophytoene synthase: BME96_14535.
(3) 4,4'-Diapophytoene => 4,4'-Diaponeurosporene. Reaction R07653. No gene is listed for this step.
(4) 4,4'-Diaponeurosporene => 4,4'-Diaponeurosporen-4-al. 4,4'-Diaponeurosporene + 2 Reduced acceptor + 2 Oxygen <=> 4,4'-Diaponeurosporen-4-al + 2 Acceptor + 3 H2O (R09727, EC 1.14.99.44). Catalysed by diapolycopene oxygenase: BME96_14530.
(5) 4,4'-Diaponeurosporen-4-al => 4,4'-Diaponeurosporenic acid. 4,4'-Diaponeurosporen-4-al + Reduced acceptor + Oxygen <=> 4,4'-Diaponeurosporenic acid + Acceptor + H2O (R09728, EC 1.2.99.-). Catalysed by diapolycopene oxygenase: BME96_14530.
(6) 4,4'-Diaponeurosporenic acid <=> Glucosyl-4,4'-diaponeurosporenoate (R07655, EC 2.4.1.-). Catalysed by 4,4'-diaponeurosporenoate glycosyltransferase: BME96_14525.
(7) Glucosyl-4,4'-diaponeurosporenoate <=> Staphyloxanthin (R07656, EC 2.3.1.-). Catalysed by glycosyl-4,4'-diaponeurosporenoate acyltransferase: BME96_14520.

## Further reactions
- 15-cis-Phytoene => all-trans-Phytofluene. 15-cis-Phytoene + Acceptor <=> all-trans-Phytofluene + Reduced acceptor (R09692, EC 1.3.99.28, 1.3.99.29, 1.3.99.31). Catalysed by phytoene desaturase: BME96_14540.
- all-trans-Phytofluene => all-trans-zeta-Carotene. all-trans-Phytofluene + Acceptor <=> all-trans-zeta-Carotene + Reduced acceptor (R04787, EC 1.3.99.28, 1.3.99.29, 1.3.99.31). Catalysed by phytoene desaturase: BME96_14540.
- all-trans-zeta-Carotene => all-trans-Neurosporene. all-trans-zeta-Carotene + Reduced acceptor + Oxygen <=> all-trans-Neurosporene + 2 H2O + Acceptor (R04798, EC 1.3.99.26, 1.3.99.28, 1.3.99.31). Catalysed by phytoene desaturase: BME96_14540.
- all-trans-Neurosporene => Lycopene. all-trans-Neurosporene + Reduced acceptor + Oxygen <=> Lycopene + Acceptor + 2 H2O (R04800, EC 1.3.99.26, 1.3.99.31). Catalysed by phytoene desaturase: BME96_14540.
- 4,4'-Diaponeurosporene => 4,4'-Diaponeurosporenic acid. 4,4'-Diaponeurosporene + 3 Reduced acceptor + 3 Oxygen <=> 4,4'-Diaponeurosporenic acid + 3 Acceptor + 4 H2O (R07654). Catalysed by diapolycopene oxygenase: BME96_14530.
- 4,4'-Diapolycopene => 4,4'-Diapolycopenedial. 4,4'-Diapolycopene + 4 Reduced acceptor + 4 Oxygen <=> 4,4'-Diapolycopenedial + 4 Acceptor + 6 H2O (R09671, EC 1.14.99.44). Catalysed by diapolycopene oxygenase: BME96_14530.

The pathway described above: Carotenoid biosynthesis - Virgibacillus halodenitrificans
KEGG pathway vhl00906
Class: Metabolism > Metabolism of terpenoids and polyketides
